A KEGG organism pathway
Organism: Arvicola amphibius (Eurasian water vole) (Eukaryotes > Animals > Mammals > Rodents)
Projected from a reference pathway through KEGG orthologs, so not all of it need apply to this organism.

Interactions and regulation (reference wiring, genes placed by orthology)
Key: -> activation, -| inhibition, => induced expression, =| repressed expression, --- binding, -+- dissociation, ..> indirect effect, -/- lost interaction, ... state change.
Znf143/Znf76 --- Hcfc1
Znf143/Znf76 is linked to Thap11 (relation type not given)
Hcfc1 => Mmachc
Mmab -> Cob(II)alamin (binding/association)
Cobamide coenzyme -> Mmut
Cobamide coenzyme --- Mmaa
Mmaa --- Mmut
Cblif --- Cyanocobalamin/Methylcobalamin/Cobamide coenzyme
Tcn2 --- Cyanocobalamin/Methylcobalamin/Cobamide coenzyme
Tcn2 --- Cd320
Cd320 --- Tcn2
Tcn2 -+- Cyanocobalamin/Methylcobalamin/Cobamide coenzyme
Hydroxocobalamin/Cyanocobalamin/Methylcobalamin -> Mmachc (binding/association)
Cob(II)alamin --- Mmadhc
Cob(II)alamin -> Mmadhc (binding/association)
Mmadhc ... Cob(II)alamin
[Methionine synthase]-cob(II)alamin -> Mtrr (binding/association)

Genes
Mtr (119816745): 5-methyltetrahydrofolate--homocysteine methyltransferase [K00548; EC 2.1.1.13]
Mtrr (119809960): methionine synthase reductase [K00597; EC 1.16.1.8]
Mmab (119825264): cob(I)alamin adenosyltransferase [K00798; EC 2.5.1.17]
Mmut (119822205): methylmalonyl-CoA mutase, mitochondrial [K01847; EC 5.4.99.2]
Abcd4 (119819268): ATP-binding cassette, subfamily D (ALD), member 4 [K05678; EC 7.6.2.8]
Cd320 (119815486): CD320 antigen [K06734]
Mmaa (119801683): GTPase [K07588; EC 3.6.5.-]
119802753: peroxiredoxin-1 [K13279; EC 1.11.1.24]
Cblif (119804605): gastric intrinsic factor [K14615]
Lmbrd1 (119822398): LMBR1 domain-containing protein 1 [K14617]
Mmachc (119817571): cyanocobalamin reductase (cyanide-eliminating) / alkylcobalamin dealkylase [K14618; EC 1.16.1.6, 2.5.1.151]
Tcn2 (119820833): transcobalamin-2 [K14619]
Hcfc1 (119804797): host cell factor 1 isoform X1 [K14966]
Znf143 (119815070): zinc finger protein 143/76 [K20828]
Znf76 (119823460): zinc finger protein 143/76 [K20828]
Thap11 (119801939): THAP domain-containing protein 11 [K23211]
Mmadhc (119818621): cobalamin trafficking protein CblD [K26006]

This pathway is Cobalamin transport and metabolism - Arvicola amphibius (Eurasian water vole).
KEGG pathway aamp04980
Class: Organismal Systems > Digestive system
